RNA biosynthesis > transcriptional regulation > Homeobox  transcription factor superfamily > transcription factor (PHD)
Phyllostachys edulis, MapMan bin assignment (PLAZA 5.0)

Identifier: 15.5.3.8
Parent bin: RNA biosynthesis > transcriptional regulation > Homeobox  transcription factor superfamily

Genes assigned to this bin (5):
- PH02Gene24761
- PH02Gene29403
- PH02Gene00003
- PH02Gene13766
- PH02Gene15103
